A KEGG organism pathway
Organism: Halothermothrix orenii (Prokaryotes > Bacteria > Clostridia > Halothermothrix)
Derived from the reference map by orthology, which does not show that the pathway is active here.

[Reaction sequence 1 (genes listed for only part of it)]
1) Pyruvate => (R)-2-Methylmalate. Reaction R07399. No gene is listed for this step.
2) (R)-2-Methylmalate <=> 2-Methylmaleate. (R)-2-Methylmalate <=> 2-Methylmaleate + H2O (R03896, EC 4.2.1.35). Catalysed by 3-isopropylmalate/(R)-2-methylmalate dehydratase large subunit: Hore_10870; 3-isopropylmalate/(R)-2-methylmalate dehydratase small subunit: Hore_10880.
3) 2-Methylmaleate <=> D-erythro-3-Methylmalate. 2-Methylmaleate + H2O <=> D-erythro-3-Methylmalate (R03898, EC 4.2.1.35). Catalysed by 3-isopropylmalate/(R)-2-methylmalate dehydratase large subunit: Hore_10870; 3-isopropylmalate/(R)-2-methylmalate dehydratase small subunit: Hore_10880.
4) D-erythro-3-Methylmalate <=> 2-Oxobutanoate. 2-Oxobutanoate + CO2 + NADH + H+ <=> D-erythro-3-Methylmalate + NAD+ (R00994, EC 1.1.1.85). Catalysed by 3-isopropylmalate dehydrogenase: Hore_10890.

[Further reactions]
Pyruvate => (S)-2-Acetolactate. (S)-2-Acetolactate + CO2 <=> 2 Pyruvate (R00226, EC 2.2.1.6). Catalysed by acetolactate synthase I/II/III large subunit: Hore_10830; acetolactate synthase I/III small subunit: Hore_10840.
L-threo-3-Methylaspartate <=> L-Glutamate (R00262, EC 5.4.99.1). Catalysed by methylaspartate mutase sigma subunit: Hore_15460; methylaspartate mutase epsilon subunit: Hore_15440.
L-threo-3-Methylaspartate => Mesaconate. L-threo-3-Methylaspartate <=> Mesaconate + Ammonia (R03696, EC 4.3.1.2). Catalysed by methylaspartate ammonia-lyase: Hore_15430.

Name of this pathway: C5-Branched dibasic acid metabolism - Halothermothrix orenii
KEGG pathway hor00660
Class: Metabolism > Carbohydrate metabolism
